Organism: Microbacterium marinum. Proteins placed by automatic annotation (unreviewed entries).

Sub-pathway: acetyl-CoA from acetate
Step 1 of 2: acetate kinase (EC 2.7.2.1). Genes: ackA (BKA24_002631, A0A7W7BS97)
  acetate + ATP = acetyl phosphate + ADP [RHEA:11352]
Step 2 of 2: phosphate acetyltransferase (EC 2.3.1.8). Genes: BKA24_002632 (A0A7W7BUN0)
  acetyl-CoA + phosphate = acetyl phosphate + CoA [RHEA:19521]

Pathway: acetyl-CoA biosynthesis (metabolic intermediate biosynthesis) in Microbacterium marinum.
